Phenylalanine metabolism - Sporomusa paucivorans
KEGG pathway spax00360
Organism: Sporomusa paucivorans (Prokaryotes > Bacteria > other Bacillota > Sporomusa)
Projected from a reference pathway through KEGG orthologs, so not all of it need apply to this organism.
Only part of this genome's gene assignments is listed here.
Class: Metabolism > Amino acid metabolism

Reactions:
* L-Phenylalanine => 2-Phenylacetamide. L-Phenylalanine + Oxygen <=> 2-Phenylacetamide + CO2 (R00698, EC 1.11.1.21). Catalysed by catalase-peroxidase: katG (SPX_30960).
